Organism: Mus musculus
Source: Rat Genome Database disease ontology annotations
Evidence codes: ISO sequence orthology

Genes annotated directly (4):
- Flt4 (FMS-like tyrosine kinase 4): ISO PMID:17584927
- Kdr (kinase insert domain protein receptor): ISO PMID:17584927
- Nras (Nras proto-oncogene, GTPase): ISO from ClinVar PMID:12727991
- Pik3ca (phosphatidylinositol-4,5-bisphosphate 3-kinase catalytic subunit alpha): ISO from ClinVar PMID:15016963

Further genes annotated to more specific terms (32):
Rbp4, Chka, Nkx2-5, Cftr, Ryr1, Sec23b, Piezo1, Lztr1, Igf2bp1, Arid1a, Cbl, Ascc1, Tet2, Ccnd1, Pafah1b1, Rac1, Nipbl, Cacna1d, Neb, Axin2, Ptpn11, Col1a1, Smarcb1, Cdc42, Kmt2c,
Ccnd2, Sufu, Ppp1cb, Mgat2, Col11a2, Trio, Sos1

Disease: lymphangioma
A benign vascular tumor that is composed of dilated lymphatic channels.
Identifier: DOID:1475
Synonyms: benign lymphangioma; Cavernous Lymphangioma; cavernous lymphangiomas; congenital lymphangioma; Lymphangioendothelioma; Lymphangioendotheliomas
Parent terms: is a benign vascular tumor; is a Lymphatic Vessel Tumors
Child terms with annotated genes: colonic benign neoplasm (9); cystic lymphangioma (24)
